Gut microbiome atlas model msp_0443: Fatty acid biosynthesis
Organism: unclassified Parabacteroides (metagenomic species pangenome msp_0443)
48 reactions.
The model file names no subsystems; reactions are grouped by the subsystem or pathway that their identifiers have in BiGG, VMH, KEGG or MetaCyc, so a group may be only a fragment of its pathway.

- ATP + Acetyl-CoA + H2CO3 <=> ADP + Phosphate + H+ + Malonyl-CoA in the cytosol. Acetyl-CoA:carbon-dioxide ligase (ADP-forming) (EC 6.4.1.2), no gene assigned.
- Malonyl-CoA + ACP <=> CoA + Malonyl-acyl-carrierprotein- in the cytosol. malonyl-ACP:[acyl-carrier-protein] transferase (EC 2.3.1.0, 2.3.1.39, 2.3.1.85, 2.3.1.86), no gene assigned.
- H+ + Octanoyl-ACP + Malonyl-acyl-carrierprotein- => CO2 + 3-oxodecanoyl-acp + ACP in the cytosol. Octanoyl-[acyl-carrier protein]:malonyl-[acyl-carrier-protein] (EC 2.3.1.41, 2.3.1.85, 2.3.1.86, 2.3.1.179, 2.3.1.180), no gene assigned.
- NADPH + H+ + 3-oxodecanoyl-acp => NADP + (R)-3-Hydroxydecanoyl-[acyl-carrier protein] in the cytosol. (3R)-3-Hydroxydecanoyl-[acyl-carrier-protein]:NADP+ oxidoreductase (EC 1.1.1.100, 2.3.1.85, 2.3.1.86), no gene assigned.
- (R)-3-Hydroxydecanoyl-[acyl-carrier protein] <=> H2O + (2E)-Decenoyl-[acp] in the cytosol. (3R)-3-Hydroxybutanoyl-[acyl-carrier-protein] hydro-lyase (EC 2.3.1.85, 2.3.1.86, 4.2.1.58, 4.2.1.60, 4.2.1.61), no gene assigned.
- NADH + H+ + (2E)-Decenoyl-[acp] => NAD + Decanoyl-ACP in the cytosol. Decanoyl-[acyl-carrier protein]:malonyl-CoA (EC 1.3.1.9, 2.3.1.86), no gene assigned.
- H+ + Decanoyl-ACP + Malonyl-acyl-carrierprotein- => CO2 + 3-oxododecanoyl-acp + ACP in the cytosol. Decanoyl-[acyl-carrier protein]:malonyl-[acyl-carrier-protein] (EC 2.3.1.41, 2.3.1.85, 2.3.1.86, 2.3.1.179, 2.3.1.180), no gene assigned.
- NADPH + H+ + 3-oxododecanoyl-acp => NADP + D-3-Hydroxydodecanoyl-[acp] in the cytosol. (3R)-3-Hydroxydodecanoyl-[acyl-carrier-protein]:NADP+ oxidoreductase (EC 1.1.1.100, 2.3.1.85, 2.3.1.86), no gene assigned.
- D-3-Hydroxydodecanoyl-[acp] <=> H2O + (2E)-Dodecenoyl-[acp] in the cytosol. (3R)-3-Hydroxybutanoyl-[acyl-carrier-protein] hydro-lyase (EC 2.3.1.85, 2.3.1.86, 4.2.1.58, 4.2.1.60, 4.2.1.61), no gene assigned.
- NADH + H+ + (2E)-Dodecenoyl-[acp] => NAD + Dodecanoyl-ACP in the cytosol. Dodecanoyl-[acyl-carrier protein]:malonyl-CoA (EC 1.3.1.9, 2.3.1.86), no gene assigned.
- H+ + Dodecanoyl-ACP + Malonyl-acyl-carrierprotein- => CO2 + 3-oxotetradecanoyl-acp + ACP in the cytosol. dodecanoyl-[acyl-carrier-protein]:malonyl-[acyl-carrier-protein] (EC 2.3.1.41, 2.3.1.85, 2.3.1.86, 2.3.1.179, 2.3.1.180), no gene assigned.
- NADPH + H+ + 3-oxotetradecanoyl-acp => NADP + HMA in the cytosol. (3R)-3-Hydroxytetradecanoyl-[acyl-carrier-protein]:NADP+ (EC 1.1.1.100, 2.3.1.85, 2.3.1.86), no gene assigned.
- HMA <=> H2O + (2E)-Tetradecenoyl-[acp] in the cytosol. (3R)-3-Hydroxypalmitoyl-[acyl-carrier-protein] hydro-lyase (EC 2.3.1.85, 2.3.1.86, 4.2.1.61), no gene assigned.
- NADH + H+ + (2E)-Tetradecenoyl-[acp] => NAD + Myristoyl-ACP in the cytosol. Tetradecanoyl-[acyl-carrier protein]:malonyl-CoA (EC 1.3.1.9, 2.3.1.86), no gene assigned.
- H+ + Myristoyl-ACP + Malonyl-acyl-carrierprotein- => CO2 + 3-oxohexadecanoyl-acp + ACP in the cytosol. Tetradecanoyl-[acyl-carrier protein]:malonyl-[acyl-carrier-protein] (EC 2.3.1.41, 2.3.1.85, 2.3.1.86, 2.3.1.179, 2.3.1.180), no gene assigned.
- NADPH + H+ + 3-oxohexadecanoyl-acp => NADP + R-3-hydroxypalmitoyl-acyl-carrierprotein- in the cytosol. (3R)-3-Hydroxypalmitoyl-[acyl-carrier-protein]:NADP+ oxidoreductase (EC 1.1.1.100, 2.3.1.85, 2.3.1.86), no gene assigned.
- R-3-hydroxypalmitoyl-acyl-carrierprotein- <=> H2O + (2E)-Hexadecenoyl-[acp] in the cytosol. (3R)-3-Hydroxypalmitoyl-[acyl-carrier-protein] hydro-lyase (EC 2.3.1.85, 2.3.1.86, 4.2.1.61), no gene assigned.
- NADH + H+ + (2E)-Hexadecenoyl-[acp] => NAD + hexadecanoyl-acp in the cytosol. Hexadecanoyl-[acyl-carrier protein]:malonyl-CoA (EC 1.3.1.9, 2.3.1.86), no gene assigned.
- H2O + hexadecanoyl-acp => H+ + Palmitate + ACP in the cytosol. Oleoyl-[acyl-carrier-protein] hydrolase (EC 2.3.1.85, 3.1.2.14), no gene assigned.
- ATP + CoA + H+ + Palmitate => PPi + AMP + Palmitoyl-CoA in the cytosol. Palmitate:CoA ligase (AMP-forming) (EC 6.2.1.3), no gene assigned.
- NADPH + H+ + (2E)-Hexadecenoyl-[acp] => NADP + hexadecanoyl-acp in the cytosol. Hexadecanoyl-[acyl-carrier protein:malonyl-CoA (EC 1.3.1.10, 2.3.1.85), no gene assigned.
- H2O + Myristoyl-ACP => H+ + Myristic acid + ACP in the cytosol. fatty-acyl-ACP hydrolase (EC 3.1.2.14), no gene assigned.
- NADPH + H+ + (2E)-Tetradecenoyl-[acp] => NADP + Myristoyl-ACP in the cytosol. Tetradecanoyl-[acyl-carrier protein]:malonyl-CoA (EC 1.3.1.10, 2.3.1.85), no gene assigned.
- H2O + Dodecanoyl-ACP => H+ + ddca + ACP in the cytosol. Dodecanoyl-[acyl-carrier-protein] hydrolase (EC 3.1.2.21, 3.1.2.14), no gene assigned.
- NADPH + H+ + (2E)-Dodecenoyl-[acp] => NADP + Dodecanoyl-ACP in the cytosol. Dodecanoyl-[acyl-carrier protein]: malonyl-CoA (EC 1.3.1.10, 2.3.1.85), no gene assigned.
- H2O + Decanoyl-ACP => H+ + Decanoate + ACP in the cytosol. fatty-acyl-ACP hydrolase (EC 3.1.2.14, 3.1.2.-), no gene assigned.
- NADPH + H+ + (2E)-Decenoyl-[acp] => NADP + Decanoyl-ACP in the cytosol. Decanoyl-[acyl-carrier protein]:malonyl-CoA (EC 1.3.1.10, 2.3.1.85), no gene assigned.
- H+ + Butyryl-ACP + Malonyl-acyl-carrierprotein- => CO2 + 3-Oxohexanoyl-[acp] + ACP in the cytosol. butyryl-[acyl-carrier protein]:malonyl-[acyl-carrier-protein] (EC 2.3.1.41, 2.3.1.85, 2.3.1.86, 2.3.1.179, 2.3.1.180), no gene assigned.
- NADPH + H+ + 3-Oxohexanoyl-[acp] => NADP + D-3-Hydroxyhexanoyl-[acp] in the cytosol. (3R)-3-Hydroxyhexanoyl-[acyl-carrier-protein]:NADP+ oxidoreductase (EC 1.1.1.100, 2.3.1.85, 2.3.1.86), no gene assigned.
- D-3-Hydroxyhexanoyl-[acp] <=> H2O + (2E)-Hexenoyl-[acp] in the cytosol. (3R)-3-Hydroxybutanoyl-[acyl-carrier-protein] hydro-lyase (EC 2.3.1.85, 2.3.1.86, 4.2.1.58), no gene assigned.
- NADH + H+ + (2E)-Hexenoyl-[acp] => NAD + Hexanoyl-ACP in the cytosol. Hexanoyl-[acyl-carrier protein]:malonyl-CoA (EC 1.3.1.9, 2.3.1.86), no gene assigned.
- H+ + Hexanoyl-ACP + Malonyl-acyl-carrierprotein- => CO2 + 3-oxooctanoyl-acp + ACP in the cytosol. hexanoyl-[acyl-carrier protein]:malonyl-[acyl-carrier-protein] (EC 2.3.1.41, 2.3.1.85, 2.3.1.86, 2.3.1.179, 2.3.1.180), no gene assigned.
- NADPH + H+ + 3-oxooctanoyl-acp => NADP + (R)-3-Hydroxyoctanoyl-[acyl-carrier protein] in the cytosol. (3R)-3-Hydroxyoctanoyl-[acyl-carrier-protein]:NADP+ oxidoreductase (EC 1.1.1.100, 2.3.1.85, 2.3.1.86), no gene assigned.
- (R)-3-Hydroxyoctanoyl-[acyl-carrier protein] <=> H2O + (2E)-Octenoyl-[acp] in the cytosol. (3R)-3-Hydroxybutanoyl-[acyl-carrier-protein] hydro-lyase (EC 2.3.1.85, 2.3.1.86, 4.2.1.58, 4.2.1.59, 4.2.1.61), no gene assigned.
- NADH + H+ + (2E)-Octenoyl-[acp] => NAD + Octanoyl-ACP in the cytosol. Octanoyl-[acyl-carrier protein]:malonyl-CoA (EC 1.3.1.9, 2.3.1.86), no gene assigned.
- H2O + Octanoyl-ACP => H+ + octanoate + ACP in the cytosol. fatty-acyl-ACP hydrolase (EC 3.1.2.14, 3.1.2.-), no gene assigned.
- NADPH + H+ + (2E)-Octenoyl-[acp] => NADP + Octanoyl-ACP in the cytosol. Octanoyl-[acyl-carrier protein]:malonyl-CoA (EC 1.3.1.10, 2.3.1.85), no gene assigned.
- NADPH + H+ + (2E)-Hexenoyl-[acp] => NADP + Hexanoyl-ACP in the cytosol. Hexanoyl-[acyl-carrier protein]:oxoacyl- and enoyl-reducing and (EC 1.3.1.10, 2.3.1.85), no gene assigned.
- H+ + Malonyl-acyl-carrierprotein- + Acetyl-ACP => CO2 + Acetoacetyl-ACP + ACP in the cytosol. Acyl-[acyl-carrier-protein]:malonyl-[acyl-carrier-protein] (EC 2.3.1.41, 2.3.1.85, 2.3.1.86, 2.3.1.179, 2.3.1.180), no gene assigned.
- NADP + (R)-3-Hydroxybutanoyl-[acyl-carrier protein] <=> NADPH + H+ + Acetoacetyl-ACP in the cytosol. (3R)-3-Hydroxybutanoyl-[acyl-carrier protein]:NADP+ oxidoreductase (EC 1.1.1.100, 2.3.1.85, 2.3.1.86), no gene assigned.
- (R)-3-Hydroxybutanoyl-[acyl-carrier protein] <=> H2O + But-2-enoyl-[acyl-carrier protein] in the cytosol. (3R)-3-Hydroxybutanoyl-[acyl-carrier-protein] hydro-lyase (EC 4.2.1.58), no gene assigned.
- NADH + H+ + But-2-enoyl-[acyl-carrier protein] => NAD + Butyryl-ACP in the cytosol. Butyryl-[acyl-carrier protein]:malonyl-CoA (EC 1.3.1.9, 2.3.1.86), no gene assigned.
- NADPH + H+ + But-2-enoyl-[acyl-carrier protein] => NADP + Butyryl-ACP in the cytosol. Butyryl-[acyl-carrier protein]:malonyl-CoA (EC 1.3.1.10), no gene assigned.
- H2O + Octadecenoyl-ACP => H+ + Oleate + ACP in the cytosol. Oleoyl-[acyl-carrier-protein] hydrolase (EC 3.1.2.14), no gene assigned.
- NADPH + H+ + 3-Oxostearoyl-[acp] => NADP + 3-Hydroxystearoyl-[acp] in the cytosol. 3oxoacyl-acp reductase (c18:0) (EC 1.1.1.100), no gene assigned.
- H2O + (2E)-Octadecenoyl-[acp] => 3-Hydroxystearoyl-[acp] in the cytosol. 3hydroxyacyl-acp dehydratase (c18:0) (EC 4.2.1.-), no gene assigned.
- NADH + H+ + (2E)-Octadecenoyl-[acp] => NAD + Stearoyl-[acyl-carrier protein] in the cytosol. rxn07579 (EC 1.3.1.-), no gene assigned.
- H2O + Octadecanoyl-ACP => H+ + ocdca + ACP in the cytosol. fatty-acyl-ACP hydrolase (EC 3.1.2.14), no gene assigned.